Peptidyl-diphthamide biosynthesis in Nyctibius grandis

Class: Protein modification. Proteins placed by automatic annotation (unreviewed entries).

Member: diphthine--ammonia ligase (EC 6.3.1.14). Genes: Dph6 (NYCGRA_R09930, A0A7L2GV53)
  diphthine-[translation elongation factor 2] + NH4(+) + ATP = diphthamide-[translation elongation factor 2] + AMP + diphosphate + H(+) [RHEA:19753]
Member: 2-(3-amino-3-carboxypropyl)histidine synthase (EC 2.5.1.108). Genes: Dph1 (NYCGRA_R05493, A0A7L2GTS9)
  L-histidyl-[translation elongation factor 2] + S-adenosyl-L-methionine = 2-[(3S)-amino-3-carboxypropyl]-L-histidyl-[translation elongation factor 2] + S-methyl-5'-thioadenosine + H(+) [RHEA:36783]
Member: diphthine methyl ester synthase (EC 2.1.1.314). Genes: Dph5 (NYCGRA_R09129, A0A7L2FXY6)
  2-[(3S)-amino-3-carboxypropyl]-L-histidyl-[translation elongation factor 2] + 4 S-adenosyl-L-methionine = diphthine methyl ester-[translation elongation factor 2] + 4 S-adenosyl-L-homocysteine + 3 H(+) [RHEA:42652]
Other members. Genes: Dph2 (NYCGRA_R02909, A0A7L2GQ39)
